Cytoskeleton organisation > actin and tubulin folding > post-CCT Tubulin folding pathway > TFC tubulin folding cofactors > cofactor (TFC-E)
Cenchrus purpureus, MapMan bin assignment (PLAZA 5.0)

Identifier: 20.3.3.1.5
Parent bin: Cytoskeleton organisation > actin and tubulin folding > post-CCT Tubulin folding pathway > TFC tubulin folding cofactors

Genes assigned to this bin (3):
- GWHGAORA004712
- GWHGAORA004804
- GWHGAORA039719
